EMBL GEMs Sphingomonas pruni NBRC 15498: Valine, leucine and isoleucine degradation
Organism: Sphingomonas pruni NBRC 15498
4 reactions and 3 genes.
The model file names no subsystems; reactions are grouped by the subsystem or pathway that their identifiers have in BiGG, VMH, KEGG or MetaCyc, so a group may be only a fragment of its pathway.

1. 3-hydroxyacyl-CoA dehydratase (3-hydroxyisobutyryl-CoA) (mitochondria) (ECOAH12), EC 4.2.1.17
   H2O + 2-Methylprop-2-enoyl-CoA -> (S)-3-Hydroxyisobutyryl-CoA  (cytosol)

2. 2 Methylprop 2 enoyl CoA  2 Methylbut 2 enoyl CoA (ECOAH9ir), EC 4.2.1.17
   H2O + Trans-2-Methylbut-2-enoyl-CoA <-> (S)-3-Hydroxy-2-methylbutyryl-CoA  (cytosol)
   Genes: WP_066592127.1

3. 3 hydroxyacyl CoA dehydrogenase  2 Methylacetoacetyl CoA (HACD9), EC 1.1.1.35
   Nicotinamide adenine dinucleotide + (S)-3-Hydroxy-2-methylbutyryl-CoA <-> H+ + Nicotinamide adenine dinucleotide - reduced + 2-Methyl-3-acetoacetyl-CoA  (cytosol)

4. 2-Methylacetyl-CoA thiolase (MACCOAT), EC 2.3.1.9
   Coenzyme A + 2-Methyl-3-acetoacetyl-CoA -> Acetyl-CoA + Propanoyl-CoA  (cytosol)
   Genes: WP_066590342.1 or WP_066592669.1